AMP biosynthesis via de novo pathway in Sulfobacillus harzensis

Class: Purine metabolism. Proteins placed by automatic annotation (unreviewed entries).

Sub-pathway: AMP from IMP
Step 1 of 2: adenylosuccinate synthase (EC 6.3.4.4). Genes: purA (HIJ39_03840, A0A7Y0L1I3), purA (HIJ39_01030, A0A7Y0Q1K9)
  IMP + L-aspartate + GTP = N(6)-(1,2-dicarboxyethyl)-AMP + GDP + phosphate + 2 H(+) [RHEA:15753]
Step 2 of 2: adenylosuccinate lyase (EC 4.3.2.2). Genes: HIJ39_16450 (A0A7Y0L7N4)
  N(6)-(1,2-dicarboxyethyl)-AMP = fumarate + AMP [RHEA:16853]
  (2S)-2-[5-amino-1-(5-phospho-beta-D-ribosyl)imidazole-4-carboxamido]succinate = 5-amino-1-(5-phospho-beta-D-ribosyl)imidazole-4-carboxamide + fumarate [RHEA:23920]
